Organism: Homo sapiens

Predicted complexes listed under this subunit:
1. [this subunit], HSD11B1 [hu.MAP3]
2. [this subunit], HSD11B1, HSD17B2 [hu.MAP3]

Subunit: INSR